Organism: Pedobacter yonginensis. Proteins placed by automatic annotation (unreviewed entries).

Sub-pathway: heme O from protoheme
Step 1 of 1: heme o synthase (EC 2.5.1.141). Genes: cyoE (DHW03_07720, A0A317EKW6)
  heme b + (2E,6E)-farnesyl diphosphate + H2O = Fe(II)-heme o + diphosphate [RHEA:28070]

Pathway: heme O biosynthesis (porphyrin-containing compound metabolism) in Pedobacter yonginensis.
